# O-Antigen nucleotide sugar biosynthesis - Luteibacter sp. E-22
KEGG pathway luz00541
Organism: Luteibacter sp. E-22 (Prokaryotes > Bacteria > other Gammaproteobacteria > Luteibacter)
Projected from a reference pathway through KEGG orthologs, so not all of it need apply to this organism.
Only part of this genome's gene assignments is listed here.
Class: Metabolism > Glycan biosynthesis and metabolism

[Reactions]
N-Acetyl-alpha-D-glucosamine 1-phosphate => UDP-N-acetyl-alpha-D-glucosamine. UTP + N-Acetyl-alpha-D-glucosamine 1-phosphate <=> Diphosphate + UDP-N-acetyl-alpha-D-glucosamine (R00416, EC 2.7.7.23). Catalysed by bifunctional UDP-N-acetylglucosamine pyrophosphorylase / glucosamine-1-phosphate N-acetyltransferase: glmU (ACN9M2_01105).
